One subsystem of ecModel_batch (Yeast-Species-GEMs, ec_Zygosaccharomyces_rouxii_GEM), a genome-scale metabolic model of Zygosaccharomyces rouxii: 59 reactions and 16 genes.

1. acetyl-CoA C-acyltransferase (palmitoyl-CoA), EC 2.3.1.16
   3-oxooctadecanoyl-CoA + coenzyme A → acetyl-CoA + palmitoyl-CoA  (peroxisome)
   Genes: C5DSG5_ZYGRC

2. acetyl-CoA C-acyltransferase (tetracosanoyl-CoA), EC 2.3.1.16
   3-oxohexacosanoyl-CoA + coenzyme A → acetyl-CoA + tetracosanoyl-CoA  (peroxisome)
   Genes: C5DSG5_ZYGRC

3. acetyl-CoA C-acyltransferase (myristoyl-CoA), EC 2.3.1.16
   3-oxopalmitoyl-CoA + coenzyme A → acetyl-CoA + myristoyl-CoA  (peroxisome)
   Genes: C5DSG5_ZYGRC

4. acetyl-CoA C-acyltransferase (lauroyl-CoA), EC 2.3.1.16
   3-oxotetradecanoyl-CoA + coenzyme A → acetyl-CoA + lauroyl-CoA  (peroxisome)
   Genes: C5DSG5_ZYGRC

5. acetyl-CoA C-acyltransferase (octanoyl-CoA), EC 2.3.1.16
   3-oxodecanoyl-CoA + coenzyme A → acetyl-CoA + octanoyl-CoA  (peroxisome)
   Genes: C5DSG5_ZYGRC

6. acetyl-CoA C-acyltransferase (decanoyl-CoA), EC 2.3.1.16
   3-oxolauroyl-CoA + coenzyme A → acetyl-CoA + decanoyl-CoA  (peroxisome)
   Genes: C5DSG5_ZYGRC

7. aldehyde dehydrogenase (acetaldehyde, NADP), EC 1.2.1.4
   acetaldehyde + H2O + NADP(+) → acetate + 2 H+ + NADPH  (cytoplasm)
   Genes: C5DSI8_ZYGRC or C5DTH7_ZYGRC

8. aldehyde dehydrogenase (acetylaldehyde, NAD), EC 1.2.1.5
   acetaldehyde + H2O + NAD → acetate + 2 H+ + NADH  (mitochondrion)
   Genes: C5DSI8_ZYGRC or C5DTH7_ZYGRC

9. aldehyde dehydrogenase (acetylaldehyde, NADP), EC 1.2.1.5
   acetaldehyde + H2O + NADP(+) → acetate + 2 H+ + NADPH  (mitochondrion)
   Genes: C5DSI8_ZYGRC or C5DTH7_ZYGRC

10. aldehyde dehydrogenase (indole-3-acetaldehyde, NAD), EC 1.2.1.5
   H2O + indol-3-ylacetaldehyde + NAD → 2 H+ + indole-3-acetate + NADH  (mitochondrion)
   Genes: C5DSI8_ZYGRC or C5DTH7_ZYGRC

11. aldehyde dehydrogenase (indole-3-acetaldehyde, NADP), EC 1.2.1.4
   H2O + indol-3-ylacetaldehyde + NADP(+) → 2 H+ + indole-3-acetate + NADPH  (cytoplasm)
   Genes: C5DSI8_ZYGRC or C5DTH7_ZYGRC

12. aldehyde dehydrogenase (indole-3-acetaldehyde, NADP), EC 1.2.1.5
   H2O + indol-3-ylacetaldehyde + NADP(+) → 2 H+ + indole-3-acetate + NADPH  (mitochondrion)
   Genes: C5DSI8_ZYGRC or C5DTH7_ZYGRC

13. Aminobutyraldehyde dehydrogenase, EC 1.2.1.5
   4-aminobutanal + H2O + NAD → gamma-aminobutyrate + 2 H+ + NADH  (mitochondrion)
   Genes: C5DSI8_ZYGRC or C5DTH7_ZYGRC

14. acetyl-CoA C-acyltransferase (acetyl-CoA), EC 2.3.1.16
   coenzyme A + acetoacetyl-CoA → 2 acetyl-CoA  (peroxisome)
   Genes: C5DSG5_ZYGRC

15. acetyl-CoA C-acyltransferase (butanoyl-CoA), EC 2.3.1.16
   coenzyme A + 3-oxohexanoyl-CoA → acetyl-CoA + butanoyl-CoA  (peroxisome)
   Genes: C5DSG5_ZYGRC

16. acetyl-CoA C-acyltransferase (hexanoyl-CoA), EC 2.3.1.16
   coenzyme A + 3-oxooctanoyl-CoA → acetyl-CoA + hexanoyl-CoA  (peroxisome)
   Genes: C5DSG5_ZYGRC

17. acetyl-CoA C-acyltransferase (stearoyl-CoA), EC 2.3.1.16
   coenzyme A + 3-oxoicosanoyl-CoA → acetyl-CoA + stearoyl-CoA  (peroxisome)
   Genes: C5DSG5_ZYGRC

18. acetyl-CoA C-acyltransferase (icosanoyl-CoA), EC 2.3.1.16
   coenzyme A + 3-oxodocosanoyl-CoA → acetyl-CoA + icosanoyl-CoA  (peroxisome)
   Genes: C5DSG5_ZYGRC

19. acetyl-CoA C-acyltransferase (docosanoyl-CoA), EC 2.3.1.16
   coenzyme A + 3-oxotetracosanoyl-CoA → acetyl-CoA + docosanoyl-CoA  (peroxisome)
   Genes: C5DSG5_ZYGRC

20. acetyl-CoA C-acyltransferase (cis-tetradec-7-enoyl-CoA), EC 2.3.1.16
   coenzyme A + 3-oxo-cis-hexadec-9-enoyl-CoA → acetyl-CoA + cis-tetradec-7-enoyl-CoA  (peroxisome)
   Genes: C5DSG5_ZYGRC

21. acetyl-CoA C-acyltransferase (cis-dodec-5-enoyl-CoA), EC 2.3.1.16
   coenzyme A + 3-oxo-cis-tetradec-7-enoyl-CoA → acetyl-CoA + cis-dodec-5-enoyl-CoA  (peroxisome)
   Genes: C5DSG5_ZYGRC

22. acetyl-CoA C-acyltransferase (cis-dec-3-enoyl-CoA), EC 2.3.1.16
   coenzyme A + 3-oxo-cis-dodec-5-enoyl-CoA → acetyl-CoA + cis-dec-3-enoyl-CoA  (peroxisome)
   Genes: C5DSG5_ZYGRC

23. acetyl-CoA C-acyltransferase (cis-hexadec-7-enoyl-CoA), EC 2.3.1.16
   coenzyme A + 3-oxo-cis-octadec-9-enoyl-CoA → acetyl-CoA + cis-hexadec-7-enoyl-CoA  (peroxisome)
   Genes: C5DSG5_ZYGRC

24. acetyl-CoA C-acyltransferase (cis-tetradec-5-enoyl-CoA), EC 2.3.1.16
   coenzyme A + 3-oxo-cis-hexadec-7-enoyl-CoA → acetyl-CoA + cis-tetradec-5-enoyl-CoA  (peroxisome)
   Genes: C5DSG5_ZYGRC

25. acetyl-CoA C-acyltransferase (cis-dodec-3-enoyl-CoA), EC 2.3.1.16
   coenzyme A + 3-oxo-cis-tetradec-5-enoyl-CoA → acetyl-CoA + cis-dodec-3-enoyl-CoA  (peroxisome)
   Genes: C5DSG5_ZYGRC

26. 2-oxo-4-methyl-3-carboxypentanoate decarboxylation (No1)
   (2S)-2-isopropyl-3-oxosuccinate + H+ + 2.2474e-07 prot_C5E1Q1 → 4-methyl-2-oxopentanoate + carbon dioxide  (cytoplasm)
   Genes: C5E1Q1_ZYGRC

27. leucine transaminase (reversible) (No1)
   4-methyl-2-oxopentanoate + L-glutamate + 2.584e-07 prot_C5E1Q1 → 2-oxoglutarate + L-leucine  (cytoplasm)
   Genes: C5E1Q1_ZYGRC

28. 4-aminobutyrate transaminase, EC 2.6.1.19
   2-oxoglutarate + gamma-aminobutyrate → L-glutamate + succinic semialdehyde  (cytoplasm)
   Genes: C5DNW2_ZYGRC

29. isoleucine transaminase (reversible) (No1)
   (S)-3-methyl-2-oxopentanoate + L-glutamate + 2.584e-07 prot_C5E1Q1 → 2-oxoglutarate + L-isoleucine  (cytoplasm)
   Genes: C5E1Q1_ZYGRC

30. isoleucine transaminase (No1)
   2-oxoglutarate + L-isoleucine + 2.584e-07 prot_C5E1Q1 → (S)-3-methyl-2-oxopentanoate + L-glutamate  (cytoplasm)
   Genes: C5E1Q1_ZYGRC

31. valine transaminase (reversible) (No1)
   3-methyl-2-oxobutanoate + L-glutamate + 2.584e-07 prot_C5E1Q1 → 2-oxoglutarate + L-valine  (cytoplasm)
   Genes: C5E1Q1_ZYGRC

32. leucine transaminase (No1)
   2-oxoglutarate + L-leucine + 3.0933e-07 prot_C5E1Q1 → 4-methyl-2-oxopentanoate + L-glutamate  (cytoplasm)
   Genes: C5E1Q1_ZYGRC

33. valine transaminase (No1)
   2-oxoglutarate + L-valine + 2.2474e-07 prot_C5E1Q1 → 3-methyl-2-oxobutanoate + L-glutamate  (cytoplasm)
   Genes: C5E1Q1_ZYGRC

34. 2-oxo-4-methyl-3-carboxypentanoate decarboxylation (No1)
   (2S)-2-isopropyl-3-oxosuccinate [mitochondrion] + H+ [mitochondrion] + 2.2474e-07 prot_C5E1Q1 [cytoplasm] → 4-methyl-2-oxopentanoate [mitochondrion] + carbon dioxide [mitochondrion]
   Genes: C5E1Q1_ZYGRC

35. leucine transaminase (reversible) (No1)
   4-methyl-2-oxopentanoate [mitochondrion] + L-glutamate [mitochondrion] + 2.584e-07 prot_C5E1Q1 [cytoplasm] → 2-oxoglutarate [mitochondrion] + L-leucine [mitochondrion]
   Genes: C5E1Q1_ZYGRC

36. isoleucine transaminase (No1)
   2-oxoglutarate [mitochondrion] + L-isoleucine [mitochondrion] + 2.584e-07 prot_C5E1Q1 [cytoplasm] → (S)-3-methyl-2-oxopentanoate [mitochondrion] + L-glutamate [mitochondrion]
   Genes: C5E1Q1_ZYGRC

37. isoleucine transaminase (reversible) (No1)
   (S)-3-methyl-2-oxopentanoate [mitochondrion] + L-glutamate [mitochondrion] + 2.584e-07 prot_C5E1Q1 [cytoplasm] → 2-oxoglutarate [mitochondrion] + L-isoleucine [mitochondrion]
   Genes: C5E1Q1_ZYGRC

38. leucine transaminase (No1)
   2-oxoglutarate [mitochondrion] + L-leucine [mitochondrion] + 3.0933e-07 prot_C5E1Q1 [cytoplasm] → 4-methyl-2-oxopentanoate [mitochondrion] + L-glutamate [mitochondrion]
   Genes: C5E1Q1_ZYGRC

39. valine transaminase, mitochondiral (reversible) (No1)
   3-methyl-2-oxobutanoate [mitochondrion] + L-glutamate [mitochondrion] + 2.584e-07 prot_C5E1Q1 [cytoplasm] → 2-oxoglutarate [mitochondrion] + L-valine [mitochondrion]
   Genes: C5E1Q1_ZYGRC

40. oxoglutarate dehydrogenase (lipoamide) (No1)
   2-oxoglutarate [mitochondrion] + H+ [mitochondrion] + lipoamide [mitochondrion] + 4.2801e-07 prot_C5DXA8 [cytoplasm] + 4.2801e-07 prot_C5DP90 [cytoplasm] + 4.2801e-07 prot_C5DY60 [cytoplasm] → carbon dioxide [mitochondrion] + S(8)-succinyldihydrolipoamide [mitochondrion]
   Genes: C5DY60_ZYGRC and C5DXA8_ZYGRC and C5DP90_ZYGRC

41. oxoglutarate dehydrogenase (dihydrolipoamide S-succinyltransferase) (No1)
   coenzyme A [mitochondrion] + S(8)-succinyldihydrolipoamide [mitochondrion] + 3.0899e-07 prot_C5DXA8 [cytoplasm] + 3.0899e-07 prot_C5DP90 [cytoplasm] + 3.0899e-07 prot_C5DY60 [cytoplasm] → dihydrolipoamide [mitochondrion] + succinyl-CoA [mitochondrion]
   Genes: C5DY60_ZYGRC and C5DXA8_ZYGRC and C5DP90_ZYGRC

42. glycine-cleavage complex (lipoamide) (arm)
   dihydrolipoamide + NAD → pmet_r_0505  (mitochondrion)
   Genes: (C5DSK7_ZYGRC and C5DPI0_ZYGRC and C5DXA8_ZYGRC and C5E4R6_ZYGRC) or (C5DY60_ZYGRC and C5DXA8_ZYGRC and C5DP90_ZYGRC)

43. glycine-cleavage complex (lipoamide) (No1)
   3.0899e-07 prot_C5DPI0 [cytoplasm] + 3.0899e-07 prot_C5DSK7 [cytoplasm] + 3.0899e-07 prot_C5DXA8 [cytoplasm] + 3.0899e-07 prot_C5E4R6 [cytoplasm] + pmet_r_0505 [mitochondrion] → H+ [mitochondrion] + lipoamide [mitochondrion] + NADH [mitochondrion]
   Genes: C5DSK7_ZYGRC and C5DPI0_ZYGRC and C5DXA8_ZYGRC and C5E4R6_ZYGRC

44. glycine-cleavage complex (lipoamide) (No1)
   H+ [mitochondrion] + L-glycine [mitochondrion] + lipoamide [mitochondrion] + 4.2801e-07 prot_C5DPI0 [cytoplasm] + 4.2801e-07 prot_C5DSK7 [cytoplasm] + 4.2801e-07 prot_C5DXA8 [cytoplasm] + 4.2801e-07 prot_C5E4R6 [cytoplasm] → carbon dioxide [mitochondrion] + S(8)-aminomethyldihydrolipoamide [mitochondrion]
   Genes: C5DSK7_ZYGRC and C5DPI0_ZYGRC and C5DXA8_ZYGRC and C5E4R6_ZYGRC

45. glycine-cleavage system (lipoamide) (No1)
   S(8)-aminomethyldihydrolipoamide [mitochondrion] + THF [mitochondrion] + 3.0899e-07 prot_C5DPI0 [cytoplasm] + 3.0899e-07 prot_C5DSK7 [cytoplasm] + 3.0899e-07 prot_C5DXA8 [cytoplasm] + 3.0899e-07 prot_C5E4R6 [cytoplasm] → 5,10-methylenetetrahydrofolate [mitochondrion] + ammonium [mitochondrion] + dihydrolipoamide [mitochondrion]
   Genes: C5DSK7_ZYGRC and C5DPI0_ZYGRC and C5DXA8_ZYGRC and C5E4R6_ZYGRC

46. glycine-cleavage complex (lipoamide) (No2)
   3.0899e-07 prot_C5DXA8 [cytoplasm] + pmet_r_0505 [mitochondrion] + 3.0899e-07 prot_C5DP90 [cytoplasm] + 3.0899e-07 prot_C5DY60 [cytoplasm] → H+ [mitochondrion] + lipoamide [mitochondrion] + NADH [mitochondrion]
   Genes: C5DY60_ZYGRC and C5DXA8_ZYGRC and C5DP90_ZYGRC

47. valine transaminase, mitochondiral (No1)
   2-oxoglutarate [mitochondrion] + L-valine [mitochondrion] + 2.2474e-07 prot_C5E1Q1 [cytoplasm] → 3-methyl-2-oxobutanoate [mitochondrion] + L-glutamate [mitochondrion]
   Genes: C5E1Q1_ZYGRC

48. glycine cleavage system (No1)
   L-glycine [mitochondrion] + NAD [mitochondrion] + THF [mitochondrion] + 3.0899e-07 prot_C5DPI0 [cytoplasm] + 3.0899e-07 prot_C5DSK7 [cytoplasm] + 3.0899e-07 prot_C5DXA8 [cytoplasm] + 3.0899e-07 prot_C5E4R6 [cytoplasm] → 5,10-methylenetetrahydrofolate [mitochondrion] + ammonium [mitochondrion] + carbon dioxide [mitochondrion] + NADH [mitochondrion]
   Genes: C5DSK7_ZYGRC and C5DPI0_ZYGRC and C5DXA8_ZYGRC and C5E4R6_ZYGRC

49. pyruvate dehydrogenase (No1)
   coenzyme A [mitochondrion] + NAD [mitochondrion] + pyruvate [mitochondrion] + 3.9739e-06 prot_C5DXA8 [cytoplasm] + 3.9739e-06 prot_C5DP81 [cytoplasm] + 3.9739e-06 prot_C5DQ72 [cytoplasm] + 3.9739e-06 prot_C5DSP9 [cytoplasm] → acetyl-CoA [mitochondrion] + carbon dioxide [mitochondrion] + NADH [mitochondrion]
   Genes: C5DQ72_ZYGRC and C5DSP9_ZYGRC and C5DXA8_ZYGRC and C5DP81_ZYGRC

50. acetyl-CoA C-acetyltransferase, EC 2.3.1.9
   2 acetyl-CoA → acetoacetyl-CoA + coenzyme A  (mitochondrion)
   Genes: C5DPE5_ZYGRC

51. acetyl-CoA C-acetyltransferase (reversible), EC 2.3.1.9
   acetoacetyl-CoA + coenzyme A → 2 acetyl-CoA  (mitochondrion)
   Genes: C5DPE5_ZYGRC

52. hydroxymethylglutaryl CoA synthase (No1)
   acetoacetyl-CoA [mitochondrion] + acetyl-CoA [mitochondrion] + H2O [mitochondrion] + 0.0041646 prot_C5DP64 [cytoplasm] → 3-hydroxy-3-methylglutaryl-CoA [mitochondrion] + coenzyme A [mitochondrion] + H+ [mitochondrion]
   Genes: C5DP64_ZYGRC

53. tetrahydrofolate aminomethyltransferase (No1)
   5,10-methenyl-THF [mitochondrion] + H2O [mitochondrion] + 3.0899e-07 prot_C5DPI0 [cytoplasm] + 3.0899e-07 prot_C5DSK7 [cytoplasm] + 3.0899e-07 prot_C5DXA8 [cytoplasm] + 3.0899e-07 prot_C5E4R6 [cytoplasm] → 5-formyltetrahydrofolic acid [mitochondrion] + H+ [mitochondrion]
   Genes: C5DSK7_ZYGRC and C5DPI0_ZYGRC and C5DXA8_ZYGRC and C5E4R6_ZYGRC

54. acetyl-CoA C-acetyltransferase, EC 2.3.1.9
   2 acetyl-CoA → acetoacetyl-CoA + coenzyme A  (cytoplasm)
   Genes: C5DPE5_ZYGRC

55. acetyl-CoA C-acetyltransferase (reversible), EC 2.3.1.9
   acetoacetyl-CoA + coenzyme A → 2 acetyl-CoA  (cytoplasm)
   Genes: C5DPE5_ZYGRC

56. hydroxymethylglutaryl CoA synthase (No1)
   acetoacetyl-CoA + acetyl-CoA + H2O + 0.0041646 prot_C5DP64 → 3-hydroxy-3-methylglutaryl-CoA + coenzyme A + H+  (cytoplasm)
   Genes: C5DP64_ZYGRC

57. glycine-cleavage complex (lipoylprotein) (No1)
   H+ [mitochondrion] + L-glycine [mitochondrion] + lipoylprotein [mitochondrion] + 3.0899e-07 prot_C5DPI0 [cytoplasm] + 3.0899e-07 prot_C5DSK7 [cytoplasm] + 3.0899e-07 prot_C5DXA8 [cytoplasm] + 3.0899e-07 prot_C5E4R6 [cytoplasm] → carbon dioxide [mitochondrion] + S(8)-aminomethyldihydrolipoylprotein [mitochondrion]
   Genes: C5DSK7_ZYGRC and C5DPI0_ZYGRC and C5DXA8_ZYGRC and C5E4R6_ZYGRC

58. glycine-cleavage complex (lipoylprotein) (No1)
   S(8)-aminomethyldihydrolipoylprotein [mitochondrion] + THF [mitochondrion] + 3.0899e-07 prot_C5DPI0 [cytoplasm] + 3.0899e-07 prot_C5DSK7 [cytoplasm] + 3.0899e-07 prot_C5DXA8 [cytoplasm] + 3.0899e-07 prot_C5E4R6 [cytoplasm] → 5,10-methylenetetrahydrofolate [mitochondrion] + ammonium [mitochondrion] + dihydrolipoylprotein [mitochondrion]
   Genes: C5DSK7_ZYGRC and C5DPI0_ZYGRC and C5DXA8_ZYGRC and C5E4R6_ZYGRC

59. glycine-cleavage complex (lipoylprotein) (No1)
   dihydrolipoylprotein [mitochondrion] + NAD [mitochondrion] + 3.0899e-07 prot_C5DPI0 [cytoplasm] + 3.0899e-07 prot_C5DSK7 [cytoplasm] + 3.0899e-07 prot_C5DXA8 [cytoplasm] + 3.0899e-07 prot_C5E4R6 [cytoplasm] → H+ [mitochondrion] + lipoylprotein [mitochondrion] + NADH [mitochondrion]
   Genes: C5DSK7_ZYGRC and C5DPI0_ZYGRC and C5DXA8_ZYGRC and C5E4R6_ZYGRC

Genes: C5DNW2_ZYGRC, C5DSG5_ZYGRC, C5DPE5_ZYGRC, C5DSI8_ZYGRC, C5DTH7_ZYGRC, C5E1Q1_ZYGRC, C5DSK7_ZYGRC, C5DPI0_ZYGRC, C5DXA8_ZYGRC, C5E4R6_ZYGRC, C5DY60_ZYGRC, C5DP90_ZYGRC, C5DP64_ZYGRC, C5DQ72_ZYGRC, C5DSP9_ZYGRC, C5DP81_ZYGRC

Subsystem: Valine, leucine and isoleucine degradation